Path2Models BMID000000140753: Other types of O-glycan biosynthesis
Organism: Aspergillus flavus (strain ATCC 200026 / FGSC A1120 / NRRL 3357 / JCM 12722 / SRRC 167)
3 reactions and 4 genes.
The model assigns no subsystems; reactions are grouped by the KEGG pathway of their KEGG reaction, so a group may be only a fragment of its pathway. Arrows are two-way because the pipeline did not curate directions.

1. MNXR48822_i, EC 2.4.1.109
   Dolichyl phosphate D-mannose + Protein serine <=> MNXM7893 + Dolichyl phosphate  (intracellular)
   Genes: AFLA_022640 or AFLA_103040 or AFLA_107460

2. MNXR61090_i, EC 2.4.1.-
   GDP(2-) + MNXM9253 <=> MNXM7893 + GDP-alpha-D-mannose  (intracellular)
   Genes: AFLA_119480

3. MNXR61091_i, EC 2.4.1.-
   GDP-alpha-D-mannose + MNXM9253 <=> GDP(2-) + MNXM9337  (intracellular)
   Genes: AFLA_119480